Glycine, serine and threonine metabolism - Mycolicibacterium holsaticum
KEGG pathway mhol00260
Organism: Mycolicibacterium holsaticum (Prokaryotes > Bacteria > Actinomycetota > Mycolicibacterium)
Derived from the reference map by orthology, which does not show that the pathway is active here.
Only part of this genome's gene assignments is listed here.
Class: Metabolism > Amino acid metabolism

Ectoine biosynthesis, aspartate => ectoine (module M00033, complete in this genome)
Step 1: L-Aspartate => 4-Phospho-L-aspartate. Reaction R00480.
Step 2: 4-Phospho-L-aspartate => L-Aspartate 4-semialdehyde. Reaction R02291.
Step 3: L-Aspartate 4-semialdehyde => L-2,4-Diaminobutanoate. L-Glutamate + L-Aspartate 4-semialdehyde <=> 2-Oxoglutarate + L-2,4-Diaminobutanoate (R06977, EC 2.6.1.76). Catalysed by diaminobutyrate-2-oxoglutarate transaminase: ectB (K3U96_24245).
Step 4: L-2,4-Diaminobutanoate => N(gamma)-Acetyldiaminobutyrate. L-2,4-Diaminobutanoate + Acetyl-CoA <=> N(gamma)-Acetyldiaminobutyrate + CoA (R06978, EC 2.3.1.178). Catalysed by L-2,4-diaminobutyric acid acetyltransferase: ectA (K3U96_24250).
Step 5: N(gamma)-Acetyldiaminobutyrate => Ectoine. N(gamma)-Acetyldiaminobutyrate <=> H2O + Ectoine (R06979, EC 4.2.1.108). Catalysed by L-ectoine synthase: K3U96_24240.

Glycine cleavage system (module M00621, complete in this genome)
Step 1: Glycine + Lipoylprotein <=> [Protein]-S8-aminomethyldihydrolipoyllysine + CO2 (R03425, EC 1.4.4.2). Catalysed by glycine cleavage system P protein (glycine dehydrogenase): gcvP (K3U96_12780).
Step 2: [Protein]-S8-aminomethyldihydrolipoyllysine + Tetrahydrofolate <=> Dihydrolipoylprotein + 5,10-Methylenetetrahydrofolate + Ammonia (R04125, EC 2.1.2.10). Catalysed by glycine cleavage system T protein (aminomethyltransferase): gcvT (K3U96_10990).
Step 3: Dihydrolipoylprotein => Lipoylprotein. Dihydrolipoylprotein + NAD+ <=> Lipoylprotein + NADH + H+ (R03815, EC 1.8.1.4). Catalysed by dihydrolipoyl dehydrogenase: lpdA (K3U96_02380), lpdA (K3U96_19050), lpdA (K3U96_23285).
Step 4: From the substrate of step 2: Glycine + Tetrahydrofolate => Ammonia + 5,10-Methylenetetrahydrofolate. Glycine + Tetrahydrofolate + NAD+ <=> 5,10-Methylenetetrahydrofolate + Ammonia + CO2 + NADH + H+ (R01221, EC 1.4.1.27). Catalysed by glycine cleavage system P protein (glycine dehydrogenase): gcvP; dihydrolipoyl dehydrogenase: lpdA; glycine cleavage system T protein (aminomethyltransferase): gcvT; glycine cleavage system H protein: gcvH (K3U96_12805).

Serine biosynthesis, glycerate-3P => serine (module M00020, partly present)
Step 1: 3-Phospho-D-glycerate <=> 3-Phosphonooxypyruvate. Reaction R01513.
Step 2: 3-Phosphonooxypyruvate <=> O-Phospho-L-serine. O-Phospho-L-serine + 2-Oxoglutarate <=> 3-Phosphonooxypyruvate + L-Glutamate (R04173, EC 2.6.1.52). Catalysed by phosphoserine aminotransferase: serC (K3U96_04370).
Step 3: O-Phospho-L-serine => L-Serine. O-Phospho-L-serine + H2O <=> L-Serine + Orthophosphate (R00582, EC 3.1.3.3). Catalysed by phosphoserine phosphatase: serB (K3U96_17505).

Further reactions
- L-Homoserine => O-Phospho-L-homoserine. ATP + L-Homoserine <=> ADP + O-Phospho-L-homoserine (R01771, EC 2.7.1.39). Catalysed by homoserine kinase: thrB (K3U96_07460).
- O-Phospho-L-homoserine => L-Threonine. O-Phospho-L-homoserine + H2O <=> L-Threonine + Orthophosphate (R01466, EC 4.2.3.1). Catalysed by threonine synthase: thrC (K3U96_07455).
- L-Serine + L-Homocysteine => L-Cystathionine. L-Serine + L-Homocysteine <=> L-Cystathionine + H2O (R01290, EC 4.2.1.22). Catalysed by cystathionine beta-synthase: K3U96_05805.
- Ectoine => 5-Hydroxyectoine. Ectoine + 2-Oxoglutarate + Oxygen <=> 5-Hydroxyectoine + Succinate + CO2 (R08050, EC 1.14.11.55). Catalysed by ectoine hydroxylase: thpD (K3U96_24235).
- Aminoacetone => Methylglyoxal. Aminoacetone + H2O + Oxygen <=> Methylglyoxal + Ammonia + Hydrogen peroxide (R02529, EC 1.4.3.4). Catalysed by monoamine oxidase: K3U96_01240, K3U96_18645.
- L-Serine => L-Cysteine. L-Serine + Hydrogen sulfide <=> L-Cysteine + H2O (R00891, EC 4.2.1.22). Catalysed by cystathionine beta-synthase: K3U96_05805.
- L-Serine => Phosphatidylserine. CDP-diacylglycerol + L-Serine <=> CMP + Phosphatidylserine (R01800, EC 2.7.8.8). Catalysed by CDP-diacylglycerol---serine O-phosphatidyltransferase: pssA (K3U96_23480).
- L-Serine => L-Tryptophan. L-Serine + Indoleglycerol phosphate <=> L-Tryptophan + D-Glyceraldehyde 3-phosphate + H2O (R02722, EC 4.2.1.20). Catalysed by tryptophan synthase alpha chain: trpA (K3U96_13730); tryptophan synthase beta chain: trpB (K3U96_13735).
- D-Glycerate => 2-Phospho-D-glycerate. D-Glycerate + ATP <=> 2-Phospho-D-glycerate + ADP (R08572, EC 2.7.1.165). Catalysed by glycerate 2-kinase: K3U96_16660.
- 2-Phospho-D-glycerate <=> 3-Phospho-D-glycerate (R01518, EC 5.4.2.11). Catalysed by 2,3-bisphosphoglycerate-dependent phosphoglycerate mutase: K3U96_23145.

Modules complete in this genome
- Ectoine biosynthesis, aspartate => ectoine (M00033)
- Glycine cleavage system (M00621)
